A KEGG organism pathway
Organism: Hydra vulgaris (swiftwater hydra) (Eukaryotes > Animals > other Eumetazoa > Cnidarians)
Projected from a reference pathway through KEGG orthologs, so not all of it need apply to this organism.

Interactions and regulation (reference wiring, genes placed by orthology)
* Key: -> activation, -| inhibition, => induced expression, =| repressed expression, --- binding, -+- dissociation, ..> indirect effect, -/- lost interaction, ... state change.
* LOC105848083 -> hywnt7 group (hywnt7, hywnt9/10a, hywnt16, hywnt5a, hywnt9/10b, hywnt9/10c, hywnt8, hywnt11, hywnt1, LOC100203050)
* hywnt7 group -> hyfzd5/8/LOC100192247/LOC100204108; LOC100198100/LOC100198234
* LOC100198100/LOC100198234 --- hyfzd5/8/LOC100192247/LOC100204108
* hyfzd5/8/LOC100192247/LOC100204108 ..> LOC100205784
* LOC100205784 -| LOC100203080
* LOC100205784 --- LOC100199376/LOC100210459/LOC100209200
* LOC100203080 -| ctnnb1 (phosphorylation)
* ctnnb1 -> LOC100199257
* LOC100199257 => myc2/LOC105844435; jun/LOC105851038; LOC100198325
* LOC100197018/LOC105844922 -| hywnt7 group
* LOC105844391 -| hywnt7 group; hyfzd5/8/LOC100192247/LOC100204108
* LOC100198292 --- LOC100197650
* LOC100198292 -| LOC100203080
* LOC100198292 phosphorylates ctnnb1
* LOC100197650 -> ctnnb1
* LOC100210081 --- LOC100206389; ctnnb1
* LOC100206389 --- LOC100212829; LOC100205784; LOC100203080; LOC100203938; ctnnb1
* LOC100203938 --- ctnnb1; LOC100205784
* LOC100206143/LOC100206191 phosphorylates LOC100197403
* LOC100197403 -| LOC100199257 (phosphorylation)
* LOC100210841 -| ctnnb1
* LOC100202153 --- LOC100199257; ctnnb1
* LOC100198878 -> LOC100199257
* LOC100203474 --- LOC100199257
* LOC100213943 -| hywnt7 group; LOC100198100/LOC100198234
* LOC100207213 ..> LOC100204840
* LOC100204840 --- LOC100206418; ctnnb1
* LOC100206418 --- LOC100212686/LOC124809314
* LOC100212686/LOC124809314 --- LOC101239746
* LOC101239746 --- LOC100203938
* LOC101239746 ubiquitinates ctnnb1
* LOC100203938 --- LOC100212686/LOC124809314
* LOC100199403 ubiquitinates ctnnb1
* LOC100199403 --- LOC100212686/LOC124809314
* LOC100212686/LOC124809314 --- LOC100206949
* LOC100206949 --- LOC100204043
* LOC100208407 -| LOC100199257
* LOC100200732 group (LOC100200732, LOC100204217, LOC100207737, LOC105849760) ..> LOC100201400
* LOC100200732 group -+- LOC100201451
* LOC100200732 group -> LOC100201834
* LOC100201451 --- LOC100205784
* LOC100205784 ..> LOC100206675
* LOC100205784 --- LOC100199713; LOC100208566/LOC100210321/LOC100210408
* LOC100208566/LOC100210321/LOC100210408 --- LOC100199713
* LOC100206675 -> LOC100201400
* hywnt11 -> hyfzd5/8/LOC100192247/LOC100204108
* hyfzd5/8/LOC100192247/LOC100204108 --- LOC100208445; LOC100192250; LOC100206606
* LOC100215232 --- LOC100205784
* hywnt5a -> hyfzd5/8/LOC100192247/LOC100204108
* hyfzd5/8/LOC100192247/LOC100204108 ..> plcbh1/plcbh2/LOC100200484
* plcbh1/plcbh2/LOC100200484 is linked to LOC100200906/LOC100213314 and LOC100205420/LOC100213359 via Calcium cation

Genes
* LOC105848083 (105848083): protein-serine O-palmitoleoyltransferase porcupine isoform X1 [K00181; EC 2.3.1.250]
* hywnt1 (100204240): protein Wnt-1 isoform X1 [K03209]
* hywnt7 (100214868): protein Wnt-2b [K00182]
* hywnt9/10a (100215038): protein Wnt-1 [K00182]
* LOC100203050 (100203050): proto-oncogene Wnt-3-like precursor [K00312]
* hywnt16 (100207084): protein Wnt-4 isoform X1 [K00408]
* hywnt5a (100202930): secreted signaling factor Wnt5a [K00444]
* hywnt9/10b (100198339): protein Wnt-7b isoform X1 [K00572]
* hywnt9/10c (100214773): protein Wnt-1 [K00572]
* hywnt8 (100200795): secreted signaling factor Wnt8 precursor [K00714]
* hywnt11 (100197163): protein Wnt-4 [K01384]
* LOC100197018 (100197018): palmitoleoyl-protein carboxylesterase notum2 isoform X1 [K19882; EC 3.1.1.98]
* LOC105844922 (105844922): uncharacterized protein LOC105844922 [K19882; EC 3.1.1.98]
* LOC105844391 (105844391): secreted frizzled-related protein 3 [K25481]
* lgr (100207874): leucine-rich repeat G-protein coupled receptor [K08399]
* LOC100204108 (100204108): frizzled-1-like precursor [K02432]
* LOC100192247 (100192247): frizzled-4 [K02354]
* hyfzd5/8 (100192248): frizzled5/8 precursor [K02375]
* LOC100198100 (100198100): low-density lipoprotein receptor-related protein 6 isoform X1 [K03068]
* LOC100198234 (100198234): low-density lipoprotein receptor-related protein 6 isoform X1 [K03068]
* LOC100213943 (100213943): protein APCDD1 [K25812]
* LOC100212829 (100212829): casein kinase I isoform X1 [K08960; EC 2.7.11.1]
* LOC100205784 (100205784): segment polarity protein dishevelled homolog DVL-3-like [K02353]
* LOC100199376 (100199376): casein kinase II subunit alpha [K03097; EC 2.7.11.1]
* LOC100210459 (100210459): casein kinase II subunit alpha isoform X1 [K03097; EC 2.7.11.1]
* LOC100209200 (100209200): casein kinase II subunit beta [K03115]
* LOC100203080 (100203080): glycogen synthase kinase-3 beta-like [K03083; EC 2.7.11.26]
* ctnnb1 (100192284): beta-catenin [K02105]
* LOC100206389 (100206389): uncharacterized protein LOC100206389 isoform X1 [K02157]
* LOC100203938 (100203938): uncharacterized protein LOC100203938 isoform X1 [K02085]
* LOC100210081 (100210081): casein kinase I isoform X1 [K08957; EC 2.7.11.1]
* LOC100199257 (100199257): transcription factor 7-like 2 [K04491]
* LOC100208341 (100208341): protein chibby homolog 1 isoform X1 [K23402]
* LOC100209992 (100209992): colorectal mutant cancer protein isoform X1 [K26734]
* LOC100210841 (100210841): NAD-dependent protein deacetylase sirtuin-1 isoform X1 [K11411; EC 2.3.1.286]
* LOC100208407 (100208407): transducin-like enhancer protein 4 isoform X1 [K04497]
* LOC100203474 (100203474): histone acetyltransferase p300 isoform X1 [K04498; EC 2.3.1.48]
* LOC100202153 (100202153): ruvB-like 1 [K04499; EC 5.6.2.4]
* LOC100198878 (100198878): mothers against decapentaplegic homolog 4 [K04501]
* LOC100206143 (100206143): mitogen-activated protein kinase kinase kinase 7 isoform X1 [K04427; EC 2.7.11.25]
* LOC100206191 (100206191): mitogen-activated protein kinase kinase kinase 7 isoform X1 [K04427; EC 2.7.11.25]
* LOC100197403 (100197403): serine/threonine-protein kinase NLK isoform X1 [K04468; EC 2.7.11.24]
* myc2 (100199110): myc proto-oncogene protein 2 [K04377]
* LOC105844435 (105844435): transcriptional regulator Myc-A [K04377]
* jun (100204820): jun protein [K04448]
* LOC105851038 (105851038): uncharacterized protein LOC105851038 [K04448]
* LOC100198325 (100198325): G1/S-specific cyclin-D2 [K10151]
* LOC100197650 (100197650): presenilin-1 isoform X1 [K04505; EC 3.4.23.-]
* LOC100198292 (100198292): cAMP-dependent protein kinase catalytic subunit alpha isoform X1 [K04345; EC 2.7.11.11]
* LOC100207213 (100207213): cellular tumor antigen p53 isoform X1 [K04451]
* LOC100204840 (100204840): E3 ubiquitin-protein ligase SIAH1A [K04506; EC 2.3.2.27]
* LOC100206418 (100206418): calcyclin-binding protein isoform X1 [K04507]
* LOC100212686 (100212686): S-phase kinase-associated protein 1 [K03094]
* LOC124809314 (124809314): S-phase kinase-associated protein 1 [K03094]
* LOC101239746 (101239746): F-box-like/WD repeat-containing protein TBL1XR1 isoform X1 [K04508]
* LOC100199403 (100199403): F-box/WD repeat-containing protein 11 isoform X1 [K03362]
* LOC100206949 (100206949): cullin-1 isoform X1 [K03347]
* LOC100204043 (100204043): RING-box protein 1 isoform X1 [K03868; EC 2.3.2.32]
* LOC100199713 (100199713): vang-like protein 2-B [K04510]
* LOC100208566 (100208566): testin isoform X1 [K04511]
* LOC100210321 (100210321): testin isoform X1 [K04511]
* LOC100210408 (100210408): prickle planar cell polarity protein 3 isoform X1 [K04511]
* LOC100215232 (100215232): inversin-B [K19626]
* LOC101237325 (101237325): ankycorbin isoform X1 [K21435]
* LOC100201451 (100201451): disheveled-associated activator of morphogenesis 2 isoform X1 [K04512]
* LOC100200732 (100200732): ras-like GTP-binding protein Rho1 [K04513]
* LOC100204217 (100204217): ras-like GTP-binding protein RHO [K04513]
* LOC100207737 (100207737): ras-like GTP-binding protein Rho1 [K04513]
* LOC105849760 (105849760): ras-like GTP-binding protein RHO [K04513]
* LOC100201834 (100201834): rho-associated protein kinase 2 isoform X1 [K17388; EC 2.7.11.39]
* LOC100206675 (100206675): ras-related C3 botulinum toxin substrate 1 isoform X1 [K04392]
* LOC100201400 (100201400): stress-activated protein kinase JNK-like [K04440; EC 2.7.11.24]
* LOC100208445 (100208445): glypican-6 [K08110]
* LOC100192250 (100192250): tyrosine-protein kinase transmembrane receptor Ror isoform X5 [K05122; EC 2.7.10.1]
* LOC100206606 (100206606): tyrosine-protein kinase RYK isoform X1 [K05128; EC 2.7.10.1]
* plcbh1 (100189549): 1-phosphatidylinositol 4,5-bisphosphate phosphodiesterase classes I and II isoform X1 [K05858; EC 3.1.4.11]
* plcbh2 (100189551): 1-phosphatidylinositol 4,5-bisphosphate phosphodiesterase beta-4 isoform X1 [K05858; EC 3.1.4.11]
* LOC100200484 (100200484): 1-phosphatidylinositol 4,5-bisphosphate phosphodiesterase beta-4 isoform X1 [K05858; EC 3.1.4.11]
* LOC100200906 (100200906): calcium/calmodulin-dependent protein kinase type II subunit alpha isoform X1 [K04515; EC 2.7.11.17]
* LOC100213314 (100213314): myosin light chain kinase A [K04515; EC 2.7.11.17]
* LOC100205420 (100205420): protein phosphatase 3 catalytic subunit alpha isoform X1 [K04348; EC 3.1.3.16]
* LOC100213359 (100213359): calcineurin subunit B type 1 isoform X1 [K06268]

Name of this pathway: Wnt signaling pathway - Hydra vulgaris (swiftwater hydra)
KEGG pathway hmg04310
Class: Environmental Information Processing > Signal transduction
